Organism: Tumebacillus avium. Proteins placed by automatic annotation (unreviewed entries).

Sub-pathway: protein N(6)-(lipoyl)lysine from octanoyl-[acyl-carrier-protein]
Step 1 of 2: lipoyl(octanoyl) transferase (EC 2.3.1.181). Genes: lipB (CBW65_21195, A0A1Y0IRE3)
  octanoyl-[ACP] + L-lysyl-[protein] = N(6)-octanoyl-L-lysyl-[protein] + holo-[ACP] + H(+) [RHEA:17665]

Pathway: protein lipoylation via endogenous pathway (protein modification) in Tumebacillus avium.
